NAD(+) biosynthesis in Stenotrophomonas koreensis

Class: Cofactor biosynthesis. Proteins placed by automatic annotation (unreviewed entries).

Sub-pathway: nicotinate D-ribonucleotide from nicotinate
Step 1 of 1: nicotinate phosphoribosyltransferase (EC 6.3.4.21). Genes: pncB (ABB25_13705, A0A0R0BJT4)
  5-phospho-alpha-D-ribose 1-diphosphate + nicotinate + ATP + H2O = nicotinate beta-D-ribonucleotide + ADP + phosphate + diphosphate [RHEA:36163]

Sub-pathway: deamido-NAD(+) from nicotinate D-ribonucleotide
Step 1 of 1: nicotinate-nucleotide adenylyltransferase (EC 2.7.7.18). Genes: nadD (ABB25_03305, A0A0R0BRD0)
  nicotinate beta-D-ribonucleotide + ATP + H(+) = deamido-NAD(+) + diphosphate [RHEA:22860]

Sub-pathway: NAD(+) from deamido-NAD(+) (L-Gln route)
Step 1 of 1: NAD(+) synthase (glutamine-hydrolyzing) (EC 6.3.5.1). Genes: nadE (ABB25_00650, A0A0R0BUA4)
  deamido-NAD(+) + L-glutamine + ATP + H2O = L-glutamate + AMP + diphosphate + NAD(+) + H(+) [RHEA:24384]
